A KEGG organism pathway
Organism: Mycolicibacterium goodii (Prokaryotes > Bacteria > Actinomycetota > Mycolicibacterium)
Projected from a reference pathway through KEGG orthologs, so not all of it need apply to this organism.

## Genes
- AFA91_03660: N-acetylmuramoyl-L-alanine amidase [K01448; EC 3.5.1.28]
- AFA91_06735: N-acetylmuramoyl-L-alanine amidase [K01448; EC 3.5.1.28]
- AFA91_15135: serine protease [K04771; EC 3.4.21.107]
- AFA91_07005: peptidylprolyl isomerase [K03767; EC 5.2.1.8]

The pathway described above: Cationic antimicrobial peptide (CAMP) resistance - Mycolicibacterium goodii
KEGG pathway mgo01503
Class: Human Diseases > Drug resistance: antimicrobial

Cationic antimicrobial peptides (CAMPs) play an important role in host defense against microbial infection and are key components of the innate immune response. These are found among all classes of life ranging from prokaryotes to humans. In addition to the natural peptides, thousands of synthetic variants have been produced. CAMPs weaken the integrity of the bacterial inner and outer membranes and subsequently kill bacterial cells. On the other hand, bacteria have developed a number of mechanisms against CAMPs. These resistance mechanisms include decreased affinity to CAMPs by substitution of anionic cell surface constituents with cationic molecules; biosynthesis and crosslinking of cell envelope components; external trapping mechanisms that bind or neutralize the CAMPs by direct secretion of proteins, or the release of CAMPs binding molecules from the host cell surface; membrane efflux pumps; and production of peptidases.
